Organism: Morchella conica CCBAS932. Proteins placed by automatic annotation (unreviewed entries).

Member: gluconokinase (EC 2.7.1.12). Genes: P167DRAFT_460170 (A0A3N4KGZ7), P167DRAFT_483679 (A0A3N4KWK6)
  D-gluconate + ATP = 6-phospho-D-gluconate + ADP + H(+) [RHEA:19433]

Pathway: D-gluconate degradation (carbohydrate acid metabolism) in Morchella conica CCBAS932.
